# Renal cell carcinoma - Miniopterus natalensis (Natal long-fingered bat)
KEGG pathway mna05211
Organism: Miniopterus natalensis (Natal long-fingered bat) (Eukaryotes > Animals > Mammals > Chiroptera)
Projected from a reference pathway through KEGG orthologs, so not all of it need apply to this organism.
Class: Human Diseases > Cancer: specific types

## Interactions and regulation (reference wiring, genes placed by orthology)
* Key: -> activation, -| inhibition, => induced expression, =| repressed expression, --- binding, -+- dissociation, ..> indirect effect, -/- lost interaction, ... state change.
* EP300/CREBBP --- HIF1A/EPAS1
* HIF1A/EPAS1 => SLC2A1; VEGFA; TGFB1/TGFB2/TGFB3; PDGFB
* EGLN1/EGLN2/EGLN3 -> HIF1A/EPAS1
* ARNT/ARNT2 --- HIF1A/EPAS1
* HGF -> MET
* MET -> GAB1 (phosphorylation)
* MET -> GRB2
* GRB2 -> SOS2/SOS1
* GAB1 -> PIK3CB group (PIK3CB, PIK3CD, PIK3CA, PIK3R3, PIK3R1, PIK3R2); CRKL/CRK; PTPN11; GRB2
* PTPN11 ..> MAPK1/MAPK3
* MAPK1/MAPK3 -> ETS1; JUN (phosphorylation)
* CRKL/CRK -> RAPGEF1
* RAPGEF1 -> RAP1A/RAP1B
* PIK3CB group ..> AKT3/AKT2/AKT1
* AKT3/AKT2/AKT1 -| BAD
* BRAF/RAF1/ARAF -> MAP2K1/MAP2K2 (phosphorylation)
* MAP2K1/MAP2K2 -> MAPK1/MAPK3 (phosphorylation)
* RAC1 -> PAK1 group (PAK1, PAK2, PAK3, PAK4, PAK5, PAK6)
* CDC42/107540891 [CDC42] -> PAK1 group
* Fumarate -| EGLN1/EGLN2/EGLN3

## Genes
* PIK3CB (107532628): phosphatidylinositol 4,5-bisphosphate 3-kinase catalytic subunit beta isoform isoform X1 [K00922; EC 2.7.1.153]
* PIK3CD (107538463): phosphatidylinositol 4,5-bisphosphate 3-kinase catalytic subunit delta isoform [K00922; EC 2.7.1.153]
* PIK3CA (107541106): phosphatidylinositol 4,5-bisphosphate 3-kinase catalytic subunit alpha isoform [K00922; EC 2.7.1.153]
* FH (107524230): fumarate hydratase, mitochondrial [K01679; EC 4.2.1.2]
* BAD (107539805): bcl2-associated agonist of cell death [K02158]
* PIK3R3 (107526728): phosphatidylinositol 3-kinase regulatory subunit gamma [K02649]
* PIK3R1 (107529317): phosphatidylinositol 3-kinase regulatory subunit alpha isoform X1 [K02649]
* PIK3R2 (107535325): phosphatidylinositol 3-kinase regulatory subunit beta [K02649]
* ETS1 (107530603): protein C-ets-1 isoform X1 [K02678]
* HRAS (107542351): GTPase HRas isoform X1 [K02833]
* SOS2 (107525851): son of sevenless homolog 2 [K03099]
* SOS1 (107541780): son of sevenless homolog 1 isoform X1 [K03099]
* RBX1 (107531277): E3 ubiquitin-protein ligase RBX1 [K03868; EC 2.3.2.32]
* CUL2 (107525068): cullin-2 [K03870]
* VHL (107534686): von Hippel-Lindau disease tumor suppressor [K03871]
* ELOC (107539552): transcription elongation factor B polypeptide 1 [K03872]
* ELOB (107535817): transcription elongation factor B polypeptide 2 [K03873]
* RAP1A (107545324): ras-related protein Rap-1A [K04353]
* GRB2 (107536618): growth factor receptor-bound protein 2 isoform X1 [K04364]
* BRAF (107531103): serine/threonine-protein kinase B-raf isoform X1 [K04365; EC 2.7.11.1]
* RAF1 (107534729): RAF proto-oncogene serine/threonine-protein kinase [K04366; EC 2.7.11.1]
* MAP2K1 (107533801): dual specificity mitogen-activated protein kinase kinase 1 [K04368; EC 2.7.12.2]
* MAP2K2 (107525695): dual specificity mitogen-activated protein kinase kinase 2 [K04369; EC 2.7.12.2]
* MAPK1 (107530451): mitogen-activated protein kinase 1 [K04371; EC 2.7.11.24]
* MAPK3 (107541504): LOW QUALITY PROTEIN: mitogen-activated protein kinase 3 [K04371; EC 2.7.11.24]
* RAC1 (107537599): LOW QUALITY PROTEIN: ras-related C3 botulinum toxin substrate 1 [K04392]
* CDC42 (107538414): cell division control protein 42 homolog isoform X1 [K04393]
* 107540891: cell division control protein 42 homolog [K04393]
* PAK1 (107524443): serine/threonine-protein kinase PAK 1 [K04409; EC 2.7.11.1]
* PAK2 (107527275): serine/threonine-protein kinase PAK 2 [K04410; EC 2.7.11.1]
* CRKL (107530545): crk-like protein [K04438]
* CRK (107535608): adapter molecule crk isoform X1 [K04438]
* JUN (107536966): transcription factor AP-1 [K04448]
* AKT3 (107528331): RAC-gamma serine/threonine-protein kinase isoform X1 [K04456; EC 2.7.11.1]
* AKT2 (107534199): RAC-beta serine/threonine-protein kinase isoform X1 [K04456; EC 2.7.11.1]
* AKT1 (107542383): RAC-alpha serine/threonine-protein kinase [K04456; EC 2.7.11.1]
* EP300 (107531280): histone acetyltransferase p300 [K04498; EC 2.3.1.48]
* CREBBP (107535781): CREB-binding protein isoform X1 [K04498; EC 2.3.1.48]
* MET (107528536): hepatocyte growth factor receptor [K05099; EC 2.7.10.1]
* VEGFA (107536886): vascular endothelial growth factor A isoform X1 [K05448]
* HGF (107527167): hepatocyte growth factor isoform X1 [K05460]
* PAK3 (107525908): serine/threonine-protein kinase PAK 3 [K05733; EC 2.7.11.1]
* PAK4 (107544471): serine/threonine-protein kinase PAK 4 [K05734; EC 2.7.11.1]
* PAK6 (107543032): serine/threonine-protein kinase PAK 6 [K05735; EC 2.7.11.1]
* PAK5 (107536364): serine/threonine-protein kinase PAK 7 [K05736; EC 2.7.11.1]
* RAPGEF1 (107524638): rap guanine nucleotide exchange factor 1 isoform X1 [K06277]
* CDKN1A (107545578): cyclin-dependent kinase inhibitor 1 [K06625]
* PTPN11 (107529574): tyrosine-protein phosphatase non-receptor type 11 [K07293; EC 3.1.3.48]
* SLC2A1 (107544367): solute carrier family 2, facilitated glucose transporter member 1 [K07299]
* KRAS (107525258): GTPase KRas [K07827]
* NRAS (107545303): GTPase NRas [K07828]
* RAP1B (107526932): ras-related protein Rap-1b [K07836]
* HIF1A (107525927): hypoxia-inducible factor 1-alpha [K08268]
* ARAF (107541381): serine/threonine-protein kinase A-Raf [K08845; EC 2.7.11.1]
* EPAS1 (107540254): endothelial PAS domain-containing protein 1 [K09095]
* ARNT (107539126): aryl hydrocarbon receptor nuclear translocator isoform X1 [K09097]
* TFE3 (107541383): transcription factor E3 isoform X1 [K09105]
* EGLN1 (107524237): egl nine homolog 1 [K09592; EC 1.14.11.29]
* EGLN2 (107534212): egl nine homolog 2 [K09592; EC 1.14.11.29]
* EGLN3 (107534404): egl nine homolog 3 [K09592; EC 1.14.11.29]
* GAB1 (107532524): GRB2-associated-binding protein 1 [K09593]
* FLCN (107539205): folliculin [K09594]
* PRCC (107543880): proline-rich protein PRCC [K13105]
* TGFB1 (107534176): transforming growth factor beta-1 [K13375]
* TGFB2 (107543622): transforming growth factor beta-2 isoform X1 [K13376]
* TGFB3 (107533843): transforming growth factor beta-3 isoform X1 [K13377]
* ARNT2 (107541031): aryl hydrocarbon receptor nuclear translocator 2 isoform X1 [K15589]
* PDGFB (107531241): platelet-derived growth factor subunit B [K17386]
